Pathway: Phosphotransferase system (PTS) - Shewanella sediminis
KEGG pathway sse02060
Organism: Shewanella sediminis (Prokaryotes > Bacteria > other Gammaproteobacteria > Shewanella)
The steps and any description are KEGG's general ones. This genome's genes are matched to them by orthology.
Class: Environmental Information Processing > Membrane transport

Interactions and regulation (reference wiring, genes placed by orthology)
  Key: -> activation, -| inhibition, => induced expression, =| repressed expression, --- binding, -+- dissociation, ..> indirect effect, -/- lost interaction, ... state change.
  Ssed_2415 [ptsI] -> Ssed_2414 [ptsH] (phosphorylation)
  Ssed_2414 [ptsH] -> the complex of Ssed_2416 [crr] + Ssed_3167 [ptsG]; Ssed_2416 [crr] (phosphorylation)
  The complex of Ssed_2416 [crr] + Ssed_3167 [ptsG] is linked to D-Glucose 6-phosphate (relation type not given)
  Ssed_2416 [crr] is linked to Maltose 6'-phosphate/D-Glucose 6-phosphate (relation type not given)
  Ssed_2416 [crr] is linked to Arbutin 6-phosphate/Salicin 6-phosphate/6-Phospho-beta-D-glucosyl-(1,4)-D-glucose (relation type not given)
  Ssed_2416 [crr] is linked to N-Acetylmuramic acid 6-phosphate (relation type not given)
  Ssed_2416 [crr] is linked to alpha,alpha'-Trehalose 6-phosphate (relation type not given)
  D-Glucose is linked to the complex of Ssed_2416 [crr] + Ssed_3167 [ptsG] (relation type not given)
  Maltose/D-Glucose is linked to Ssed_2416 [crr] (relation type not given)
  Ssed_1133 [ptsP] -> Ssed_0722 [ptsO] (phosphorylation)
  Ssed_0722 [ptsO] -> Ssed_0724 [ptsN] (phosphorylation)
  Arbutin/Salicin/Cellobiose is linked to Ssed_2416 [crr] (relation type not given)
  Nitrogen is linked to Ssed_0724 [ptsN] (relation type not given)
  alpha,alpha-Trehalose is linked to Ssed_2416 [crr] (relation type not given)
  N-Acetylmuramate is linked to Ssed_2416 [crr] (relation type not given)

Genes
  Ssed_2415: phosphoenolpyruvate-protein phosphotransferase [K08483; EC 2.7.3.9]
  Ssed_2414: phosphocarrier, HPr family [K02784]
  Ssed_2416: PTS system, glucose subfamily, IIA subunit [K02777; EC 2.7.1.-]
  Ssed_3167: PTS system, glucose-like IIB subunint [K02779; EC 2.7.1.199]
  Ssed_1133: PTSINtr with GAF domain, PtsP [K08484; EC 2.7.3.9]
  Ssed_0722: phosphocarrier protein NPR [K08485]
  Ssed_0724: PTS IIA-like nitrogen-regulatory protein PtsN [K02806; EC 2.7.1.-]
